# Protein modification > phosphorylation > protein dual-specifity phosphatase families > MAP-kinase phosphatase

Organism: Secale cereale
Source: MapMan bin assignment (PLAZA 5.0)

Genes assigned to this bin (7):
- GWHGASIY014425
- GWHGASIY003481
- GWHGASIY000469
- GWHGASIY020485
- GWHGASIY032608
- GWHGASIY025382
- GWHGASIY036334

Identifier: 18.4.27.1
Parent bin: Protein modification > phosphorylation > protein dual-specifity phosphatase families
